Glycerol degradation via glycerol kinase pathway in Natronincola ferrireducens

Class: Polyol metabolism. Proteins placed by automatic annotation (unreviewed entries).

Sub-pathway: sn-glycerol 3-phosphate from glycerol
Step 1 of 1: glycerol kinase (EC 2.7.1.30). Genes: glpK (SAMN05660472_00540, A0A1G8YHB2)
  glycerol + ATP = sn-glycerol 3-phosphate + ADP + H(+) [RHEA:21644]
